L-proline biosynthesis in Paraburkholderia fungorum

Class: Amino-acid biosynthesis. Proteins placed by automatic annotation (unreviewed entries).

Sub-pathway: L-glutamate 5-semialdehyde from L-glutamate
Step 1 of 2: glutamate 5-kinase (EC 2.7.2.11). Genes: proB (SAMN05443245_3078, A0A1H1EF06)
  L-glutamate + ATP = L-glutamyl 5-phosphate + ADP [RHEA:14877]
Step 2 of 2: glutamate-5-semialdehyde dehydrogenase (EC 1.2.1.41). Genes: proA (SAMN05443245_3014, A0A1H1E9H1)
  L-glutamate 5-semialdehyde + phosphate + NADP(+) = L-glutamyl 5-phosphate + NADPH + H(+) [RHEA:19541]

Sub-pathway: L-proline from L-glutamate 5-semialdehyde
Step 1 of 1: pyrroline-5-carboxylate reductase (EC 1.5.1.2). Genes: proC (SAMN05443245_0763, A0A1H0ZPY1)
  L-proline + NADP(+) = (S)-1-pyrroline-5-carboxylate + NADPH + 2 H(+) [RHEA:14109]
  L-proline + NAD(+) = (S)-1-pyrroline-5-carboxylate + NADH + 2 H(+) [RHEA:14105]
